A KEGG organism pathway
Organism: Ovis canadensis (bighorn sheep) (Eukaryotes > Animals > Mammals > Artiodactyla)
Genes are placed on KEGG's reference pathway by orthology. The organism may not use every step.
Only part of this genome's gene assignments is listed here.

Interactions and regulation (reference wiring, genes placed by orthology):
CHRM1 group (CHRM1, CHRM3, ADRB1, DRD1, HRH2, HTR5A, HTR6, ADORA2A, ADORA2B, DRD5, 138432829 [HTR5]) activates GNAS/138417600 [GNAS]/138428443 [GNAL].
GNAS/138417600 [GNAS]/138428443 [GNAL] activates ADCY1 group (ADCY1, ADCY2, ADCY3, ADCY4, ADCY7, ADCY8, ADCY9).
ADCY1 group is linked to PRKACA/PRKACB via 3',5'-Cyclic AMP.
PRKACA/PRKACB inhibits PLN by phosphorylation.
PLN inhibits ATP2A3/ATP2A2/ATP2A1.
ATP2A3/ATP2A2/ATP2A1 is linked to Calcium cation (relation type not given).
Calcium cation is linked to PLCD3/PLCD1/PLCD4 and MCU (relation type not given).
PLCD3/PLCD1/PLCD4 is linked to ITPR1/ITPR2 via D-myo-Inositol 1,4,5-trisphosphate.
PLCD3/PLCD1/PLCD4 is linked to PRKCA/PRKCB/PRKCG via Diacylglycerol.
ITPR1/ITPR2 is linked to Calcium cation (relation type not given).
PRKCA/PRKCB/PRKCG is linked to Calcium cation (relation type not given).
ATP2B4 group (ATP2B4, ATP2B2, ATP2B1, ATP2B3, 138415974 [ATP2B]) is linked to Calcium cation (relation type not given).
STIM1/STIM2 activates ORAI2/138422626 [ORAI1].
ORAI2/138422626 [ORAI1] is linked to Calcium cation (relation type not given).
SLN/ARLN/ERLN inhibits ATP2A3/ATP2A2/ATP2A1.
The complex of VDAC1/VDAC2/VDAC3 + SLC25A31 group (SLC25A31, SLC25A4, SLC25A5, 138431370 [SLC25A4S], 138930900 [SLC25A4S]) is linked to Calcium cation (relation type not given).
TNNC2 is linked to Calcium cation (relation type not given).
CACNA1C/CACNA1D/CACNA1S is linked to Calcium cation (relation type not given).
CACNA1C/CACNA1D/CACNA1S activates RYR1/RYR2/RYR3.
RYR1/RYR2/RYR3 is linked to Calcium cation (relation type not given).
CACNA1B/138415852 [CACNA1E] is linked to Calcium cation (relation type not given).
CACNA1G is linked to Calcium cation (relation type not given).
GRIN2A group (GRIN2A, GRIN2C, GRIN2D, GRIN3B, P2RX2, P2RX3, P2RX4, P2RX5, P2RX6, P2RX7, 138423781 [CHRNA7]) is linked to Calcium cation (relation type not given).
PHKG2 group (PHKG2, PHKG1, PHKB, PHKA2, PHKA1) binds CALML6 group (CALML6, CALM3, CALM2, CALML4, CALM1, 138417866 [CALM], 138930981 [CALM]).
CALML6 group activates MYLK2 group (MYLK2, MYLK3, MYLK, MYLK4), PDE1A/PDE1B/PDE1C and ADCY1/ADCY3/ADCY8.
CALML6 group is linked to Calcium cation (relation type not given).
CALML6 group binds NOS1/NOS2/NOS3.
PPP3CB group (PPP3CB, PPP3CC, PPP3CA, PPP3R2, PPP3R1) binds CALML6 group.
PPP3CB group activates NFATC1/NFATC3/NFATC4 by dephosphorylation.
CAMK1G group (CAMK1G, CAMK1D, CAMK1, CAMK2G, CAMK2B, CAMK2D, CAMK4) binds CALML6 group.
PDGFA group (PDGFA, PDGFD, PDGFC, FGF1, FGF18, FGF10, FGF3, FGF4, FGF8, FGF20, FGF17, FGF6, FGF22, FGF5, FGF7, FGF9, FGF16, FGF23, VEGFA, VEGFC, VEGFD, NGF, HGF) activates EGFR group (EGFR, ERBB2, ERBB3, ERBB4, PDGFRA, PDGFRB, FGFR1, FGFR2, FGFR3, FGFR4, FLT1, FLT4, KDR, NTRK1, NTRK2, NTRK3, MET, MST1R, RET).
EGFR group activates PLCG1/PLCG2.
PLCG1/PLCG2 is linked to ITPR1/ITPR2 via D-myo-Inositol 1,4,5-trisphosphate.
PLCG1/PLCG2 is linked to PRKCA/PRKCB/PRKCG via Diacylglycerol.
F2R group (F2R, BDKRB1, BDKRB2, CHRM1, CHRM2, CHRM3, ADRA1B, ADRA1D, HRH1, HTR2B, HTR2A, HTR2C, AGTR1, GRPR, CXCR4, EDNRA, NTSR1, AVPR1A, AVPR1B, OXTR, LHCGR, PTGER1, PTGER3, PTGFR, TBXA2R, PTAFR, TRHR, CYSLTR1, CYSLTR2, GRM5, 138416893 [TRHR]) activates GNAQ/GNA11.
GNAQ/GNA11 activates PLCB1 group (PLCB1, PLCB4, PLCB3, PLCB2).
PLCB1 group is linked to ITPR1/ITPR2 via D-myo-Inositol 1,4,5-trisphosphate.
PLCB1 group is linked to PRKCA/PRKCB/PRKCG via Diacylglycerol.
PTK2B is linked to Calcium cation (relation type not given).
SPHK1/SPHK2 is linked to Sphingosine 1-phosphate (relation type not given).
1-Phosphatidyl-1D-myo-inositol 3,5-bisphosphate is linked to TPCN1/TPCN2 and MCOLN1/MCOLN2 (relation type not given).
MCOLN1/MCOLN2 is linked to Calcium cation (relation type not given).
TPCN1/TPCN2 is linked to Calcium cation (relation type not given).
ITPKB/ITPKC/ITPKA is linked to Calcium cation (relation type not given).

Genes:
ASPH (138445781): aspartate beta-hydroxylase [K00476; EC 1.14.11.16]
PHKG2 (138429345): phosphorylase kinase gamma subunit [K00871; EC 2.7.11.19]
PHKG1 (138429424): phosphorylase kinase gamma subunit [K00871; EC 2.7.11.19]
MYLK2 (138417630): myosin-light-chain kinase [K00907; EC 2.7.11.18]
MYLK3 (138418417): myosin-light-chain kinase [K00907; EC 2.7.11.18]
MYLK (138421269): myosin-light-chain kinase [K00907; EC 2.7.11.18]
MYLK4 (138425740): myosin-light-chain kinase [K00907; EC 2.7.11.18]
ITPKB (138416021): 1D-myo-inositol-triphosphate 3-kinase [K00911; EC 2.7.1.127]
ITPKC (138418873): 1D-myo-inositol-triphosphate 3-kinase [K00911; EC 2.7.1.127]
ITPKA (138443516): 1D-myo-inositol-triphosphate 3-kinase [K00911; EC 2.7.1.127]
PLCG1 (138417735): phosphatidylinositol phospholipase C, gamma-1 [K01116; EC 3.1.4.11]
CALML6 (138415838): calmodulin [K02183]
138417866: calmodulin [K02183]
CALM3 (138418203): calmodulin [K02183]
CALM2 (138436962): calmodulin [K02183]
CALML4 (138443328): calmodulin [K02183]
CALM1 (138443945): calmodulin [K02183]
138930981: calmodulin [K02183]
NGF (138446582): nerve growth factor, beta [K02582]
PRKCA (138414601): classical protein kinase C alpha type [K02677; EC 2.7.11.13]
NTRK1 (138433760): neurotrophic tyrosine kinase receptor type 1 [K03176; EC 2.7.10.1]
F2R (138444271): coagulation factor II (thrombin) receptor [K03914]
BDKRB1 (138423478): bradykinin receptor B1 [K03915]
BDKRB2 (138423477): bradykinin receptor B2 [K03916]
CHRM1 (138426531): muscarinic acetylcholine receptor M1 [K04129]
CHRM2 (138439536): muscarinic acetylcholine receptor M2 [K04130]
CHRM3 (138430003): muscarinic acetylcholine receptor M3 [K04131]
ADRA1B (138441478): adrenergic receptor alpha-1B [K04136]
ADRA1D (138417012): adrenergic receptor alpha-1D [K04137]
ADRB1 (138427755): adrenergic receptor beta-1 [K04141]
DRD1 (138444270): dopamine receptor D1 [K04144]
HRH1 (138424285): histamine receptor H1 [K04149]
HRH2 (138444269): histamine receptor H2 [K04150]
HTR2B (138434253): 5-hydroxytryptamine receptor 2 [K04157]
HTR2A (138446479): 5-hydroxytryptamine receptor 2 [K04157]
HTR2C (138930527): 5-hydroxytryptamine receptor 2 [K04157]
138432829: 5-hydroxytryptamine receptor 5 [K04161]
HTR5A (138439789): 5-hydroxytryptamine receptor 5 [K04161]
HTR6 (138433071): 5-hydroxytryptamine receptor 6 [K04162]
AGTR1 (138425305): angiotensin II receptor type 1 [K04166]
GRPR (138930918): gastrin-releasing peptide receptor [K04169]
CXCR4 (138432824): C-X-C chemokine receptor type 4 [K04189]
EDNRA (138422180): endothelin receptor type A [K04197]
NTSR1 (138417890): neurotensin receptor 1 [K04211]
AVPR1A (138435853): arginine vasopressin receptor 1A [K04226]
AVPR1B (138415807): arginine vasopressin receptor 1B [K04227]
OXTR (138424733): oxytocin receptor [K04229]
LHCGR (138438128): lutropin-choriogonadotropic hormone receptor [K04248]
PTGER1 (138440823): prostaglandin E receptor 1 [K04258]
PTGER3 (138442669): prostaglandin E receptor 3 [K04260]
PTGFR (138427099): prostaglandin F receptor [K04262]
TBXA2R (138440275): thromboxane A2 receptor [K04264]
ADORA2A (138422953): adenosine receptor A2a [K04266]
ADORA2B (138447481): adenosine receptor A2b [K04267]
PTAFR (138434337): platelet-activating factor receptor [K04279]
138416893: thyrotropin-releasing hormone receptor [K04282]
TRHR (138446094): thyrotropin-releasing hormone receptor [K04282]
CYSLTR1 (138931102): cysteinyl leukotriene receptor 1 [K04322]
CYSLTR2 (138446491): cysteinyl leukotriene receptor 2 [K04323]
PRKACA (138440826): protein kinase A [K04345; EC 2.7.11.11]
PRKACB (138443585): protein kinase A [K04345; EC 2.7.11.11]
PPP3CB (138430154): serine/threonine-protein phosphatase 2B catalytic subunit [K04348; EC 3.1.3.16]
PPP3CC (138433400): serine/threonine-protein phosphatase 2B catalytic subunit [K04348; EC 3.1.3.16]
PPP3CA (138442368): serine/threonine-protein phosphatase 2B catalytic subunit [K04348; EC 3.1.3.16]
FGF18 (138421584): fibroblast growth factor [K04358]
FGF10 (138421920): fibroblast growth factor [K04358]
FGF3 (138426465): fibroblast growth factor [K04358]
FGF4 (138427126): fibroblast growth factor [K04358]
FGF8 (138427587): fibroblast growth factor [K04358]
FGF20 (138430849): fibroblast growth factor [K04358]
FGF17 (138432614): fibroblast growth factor [K04358]
FGF6 (138436028): fibroblast growth factor [K04358]
FGF22 (138441243): fibroblast growth factor [K04358]
FGF5 (138442930): fibroblast growth factor [K04358]
FGF7 (138443708): fibroblast growth factor [K04358]
FGF9 (138446605): fibroblast growth factor [K04358]
FGF16 (138931095): fibroblast growth factor [K04358]
PDGFA (138429620): platelet-derived growth factor subunit A [K04359]
NTRK2 (138433341): neurotrophic tyrosine kinase receptor type 2 [K04360; EC 2.7.10.1]
EGFR (138424380): epidermal growth factor receptor [K04361; EC 2.7.10.1]
FGFR1 (138430961): fibroblast growth factor receptor 1 [K04362; EC 2.7.10.1]
PDGFRA (138442535): platelet-derived growth factor receptor alpha [K04363; EC 2.7.10.1]
NFATC1 (138428491): nuclear factor of activated T-cells, cytoplasmic 1 [K04446]
CAMK2G (138430163): calcium/calmodulin-dependent protein kinase (CaM kinase) II [K04515; EC 2.7.11.17]
CAMK2B (138438885): calcium/calmodulin-dependent protein kinase (CaM kinase) II [K04515; EC 2.7.11.17]
CAMK2D (138442297): calcium/calmodulin-dependent protein kinase (CaM kinase) II [K04515; EC 2.7.11.17]
GRM5 (138426356): metabotropic glutamate receptor 5 [K04604]
GNAS (138417599): guanine nucleotide-binding protein G(s) subunit alpha [K04632]
138417600: guanine nucleotide-binding protein G(s) subunit alpha [K04632]
138428443: guanine nucleotide-binding protein G(olf) subunit alpha [K04633]
GNAQ (138433510): guanine nucleotide-binding protein G(q) subunit alpha [K04634]
GNA11 (138441068): guanine nucleotide-binding protein subunit alpha-11 [K04635]
SPHK1 (138414526): sphingosine kinase [K04718; EC 2.7.1.91]
SPHK2 (138419031): sphingosine kinase [K04718; EC 2.7.1.91]
138423781: nicotinic acetylcholine receptor alpha-7 [K04809]
CACNA1B (138435249): voltage-dependent calcium channel N type alpha-1B [K04849]
CACNA1C (138437899): voltage-dependent calcium channel L type alpha-1C [K04850]
CACNA1D (138424507): voltage-dependent calcium channel L type alpha-1D [K04851]
138415852: voltage-dependent calcium channel R type alpha-1E [K04852]
CACNA1G (138415050): voltage-dependent calcium channel T type alpha-1G [K04854]
CACNA1S (138416233): voltage-dependent calcium channel L type alpha-1S [K04857]
ITPR1 (138424611): inositol 1,4,5-triphosphate receptor type 1 [K04958]
ITPR2 (138437716): inositol 1,4,5-triphosphate receptor type 2 [K04959]
RYR1 (138418835): ryanodine receptor 1 [K04961]
RYR2 (138430002): ryanodine receptor 2 [K04962]
RYR3 (138443477): ryanodine receptor 3 [K04963]
MCOLN1 (138440959): mucolipin 1 [K04992]
MCOLN2 (138443562): mucolipin 2 [K04993]
ERBB2 (138415159): receptor tyrosine-protein kinase erbB-2 [K05083; EC 2.7.10.1]
ERBB3 (138437524): receptor tyrosine-protein kinase erbB-3 [K05084; EC 2.7.10.1]
ERBB4 (138434178): receptor tyrosine-protein kinase erbB-4 [K05085; EC 2.7.10.1]
PDGFRB (138441427): platelet-derived growth factor receptor beta [K05089; EC 2.7.10.1]
FGFR2 (138427786): fibroblast growth factor receptor 2 [K05093; EC 2.7.10.1]
FGFR3 (138442224): fibroblast growth factor receptor 3 [K05094; EC 2.7.10.1]
FGFR4 (138441175): fibroblast growth factor receptor 4 [K05095; EC 2.7.10.1]
FLT1 (138446592): FMS-like tyrosine kinase 1 [K05096; EC 2.7.10.1]
FLT4 (138440069): FMS-like tyrosine kinase 4 [K05097; EC 2.7.10.1]
KDR (138442146): kinase insert domain protein receptor [K05098; EC 2.7.10.1]
MET (138439316): proto-oncogene tyrosine-protein kinase Met [K05099; EC 2.7.10.1]
MST1R (138424338): macrophage-stimulating 1 receptor [K05100; EC 2.7.10.1]
NTRK3 (138423361): neurotrophic tyrosine kinase, receptor type 3 [K05101; EC 2.7.10.1]
RET (138430014): proto-oncogene tyrosine-protein kinase Ret [K05126; EC 2.7.10.1]
GRIN2A (138428704): glutamate receptor ionotropic, NMDA 2A [K05209]
GRIN2C (138415400): glutamate receptor ionotropic, NMDA 2C [K05211]
GRIN2D (138419019): glutamate receptor ionotropic, NMDA 2D [K05212]
GRIN3B (138441258): glutamate receptor ionotropic, NMDA 3B [K05214]
P2RX2 (138422949): P2X purinoceptor 2 [K05216]
P2RX3 (138420401): P2X purinoceptor 3 [K05217]
P2RX4 (138422639): P2X purinoceptor 4 [K05218]
P2RX5 (138447376): P2X purinoceptor 5 [K05219]
P2RX7 (138422637): P2X purinoceptor 7 [K05220]
P2RX6 (138422448): P2X purinoceptor 6 [K05221]
VEGFA (138426009): vascular endothelial growth factor A [K05448]
VEGFC (138430964): vascular endothelial growth factor C/D [K05449]
VEGFD (138930905): vascular endothelial growth factor C/D [K05449]
PDGFD (138421065): platelet derived growth factor C/D [K05450]
PDGFC (138422549): platelet derived growth factor C/D [K05450]
HGF (138438790): hepatocyte growth factor [K05460]
DRD5 (138442938): dopamine receptor D5 [K05840]
138415974: P-type Ca2+ transporter type 2B [K05850; EC 7.2.2.10]
ATP2B4 (138416306): P-type Ca2+ transporter type 2B [K05850; EC 7.2.2.10]
ATP2B2 (138424282): P-type Ca2+ transporter type 2B [K05850; EC 7.2.2.10]
ATP2B1 (138437244): P-type Ca2+ transporter type 2B [K05850; EC 7.2.2.10]
ATP2B3 (138930377): P-type Ca2+ transporter type 2B [K05850; EC 7.2.2.10]
PLN (138445265): phospholamban [K05852]
ATP2A3 (138414916): P-type Ca2+ transporter type 2A [K05853; EC 7.2.2.10]
ATP2A2 (138422641): P-type Ca2+ transporter type 2A [K05853; EC 7.2.2.10]
ATP2A1 (138428919): P-type Ca2+ transporter type 2A [K05853; EC 7.2.2.10]
PLCD3 (138415271): phosphatidylinositol phospholipase C, delta [K05857; EC 3.1.4.11]
PLCD1 (138424483): phosphatidylinositol phospholipase C, delta [K05857; EC 3.1.4.11]
PLCD4 (138434208): phosphatidylinositol phospholipase C, delta [K05857; EC 3.1.4.11]
PLCB1 (138416905): phosphatidylinositol phospholipase C, beta [K05858; EC 3.1.4.11]
PLCB4 (138416907): phosphatidylinositol phospholipase C, beta [K05858; EC 3.1.4.11]
PLCB3 (138426985): phosphatidylinositol phospholipase C, beta [K05858; EC 3.1.4.11]
PLCB2 (138443504): phosphatidylinositol phospholipase C, beta [K05858; EC 3.1.4.11]
PLCG2 (138419681): phosphatidylinositol phospholipase C, gamma-2 [K05859; EC 3.1.4.11]
VDAC1 (138441289): voltage-dependent anion channel protein 1 [K05862]
SLC25A31 (138422418): solute carrier family 25 (mitochondrial adenine nucleotide translocator), member 4/5/6/31 [K05863]
SLC25A4 (138431080): solute carrier family 25 (mitochondrial adenine nucleotide translocator), member 4/5/6/31 [K05863]
138431370: solute carrier family 25 (mitochondrial adenine nucleotide translocator), member 4/5/6/31 [K05863]
SLC25A5 (138930511): solute carrier family 25 (mitochondrial adenine nucleotide translocator), member 4/5/6/31 [K05863]
138930900: solute carrier family 25 (mitochondrial adenine nucleotide translocator), member 4/5/6/31 [K05863]
CAMK4 (138441554): calcium/calmodulin-dependent protein kinase IV [K05869; EC 2.7.11.17]
PTK2B (138433375): focal adhesion kinase 2 [K05871; EC 2.7.10.2]
PPP3R2 (138434517): serine/threonine-protein phosphatase 2B regulatory subunit [K06268]
PPP3R1 (138436801): serine/threonine-protein phosphatase 2B regulatory subunit [K06268]
PHKB (138418427): phosphorylase kinase alpha/beta subunit [K07190]
PHKA2 (138930168): phosphorylase kinase alpha/beta subunit [K07190]
PHKA1 (138931081): phosphorylase kinase alpha/beta subunit [K07190]
ADCY1 (138438866): adenylate cyclase 1 [K08041; EC 4.6.1.1]
ADCY2 (138421786): adenylate cyclase 2 [K08042; EC 4.6.1.1]
ADCY3 (138436714): adenylate cyclase 3 [K08043; EC 4.6.1.1]
ADCY4 (138443374): adenylate cyclase 4 [K08044; EC 4.6.1.1]
ADCY7 (138418442): adenylate cyclase 7 [K08047; EC 4.6.1.1]
ADCY8 (138446174): adenylate cyclase 8 [K08048; EC 4.6.1.1]
ADCY9 (138429305): adenylate cyclase 9 [K08049; EC 4.6.1.1]
CAMK1G (138415769): calcium/calmodulin-dependent protein kinase I [K08794; EC 2.7.11.17]
CAMK1D (138417345): calcium/calmodulin-dependent protein kinase I [K08794; EC 2.7.11.17]
CAMK1 (138424690): calcium/calmodulin-dependent protein kinase I [K08794; EC 2.7.11.17]
TNNC2 (138417772): troponin C, skeletal muscle [K12042]
NOS1 (138422122): nitric-oxide synthase, brain [K13240; EC 1.14.13.39]
NOS2 (138414881): nitric-oxide synthase, inducible [K13241; EC 1.14.13.39]
NOS3 (138438973): nitric-oxide synthase, endothelial [K13242; EC 1.14.13.39]
PDE1A (138433800): calcium/calmodulin-dependent 3',5'-cyclic nucleotide phosphodiesterase [K13755; EC 3.1.4.17]
PDE1B (138435713): calcium/calmodulin-dependent 3',5'-cyclic nucleotide phosphodiesterase [K13755; EC 3.1.4.17]
PDE1C (138439364): calcium/calmodulin-dependent 3',5'-cyclic nucleotide phosphodiesterase [K13755; EC 3.1.4.17]
TPCN2 (138427196): two pore calcium channel protein 2 [K14077]
VDAC2 (138430187): voltage-dependent anion channel protein 2 [K15040]
VDAC3 (138430750): voltage-dependent anion channel protein 3 [K15041]
138422626: calcium release-activated calcium channel protein 1 [K16056]
ORAI2 (138429589): calcium release-activated calcium channel protein 2 [K16057]
STIM1 (138420319): stromal interaction molecule 1 [K16059]
TPCN1 (138422714): two pore calcium channel protein 1 [K16896]
NFATC3 (138418629): nuclear factor of activated T-cells, cytoplasmic 3 [K17333]
NFATC4 (138443372): nuclear factor of activated T-cells, cytoplasmic 4 [K17334]
STIM2 (138442461): stromal interaction molecule 2 [K18196]
FGF1 (138441385): fibroblast growth factor 1 [K18496]
PRKCB (138429162): classical protein kinase C beta type [K19662; EC 2.7.11.13]
PRKCG (138418278): classical protein kinase C gamma type [K19663; EC 2.7.11.13]
MCU (138430137): calcium uniporter protein, mitochondrial [K20858]
FGF23 (138436030): fibroblast growth factor 23 [K22428]
SLN (138421114): sarcolipin [K22642]
TRDN (138445249): triadin [K23449]
ARLN (138931552): another-regulin [K26467]
ERLN (138415387): endoregulin [K26468]

The pathway described above: Calcium signaling pathway - Ovis canadensis (bighorn sheep)
KEGG pathway ocan04020
Class: Environmental Information Processing > Signal transduction
